One subsystem of Path2Models BMID000000142661, a genome-scale metabolic model of Erwinia sp. (strain Ejp617): 21 reactions and 12 genes.
The model assigns no subsystems; reactions are grouped by the KEGG pathway of their KEGG reaction, so a group may be only a fragment of its pathway. Arrows are two-way because the pipeline did not curate directions.

- H(+) + 2-methoxy-6-(all-trans-octaprenyl)phenol + S-adenosyl-L-homocysteine ⇌ S-adenosyl-L-methionine + 3-(all-trans-octaprenyl)benzene-1,2-diol in the intracellular. S-adenosyl-L-methionine:3-(all-trans-octaprenyl)benzene-1,2-diol 2-O-methyltransferase (EC 2.1.1.222, 2.1.1.64), encoded by EJP617_34090.
- 3-(all-trans-octaprenyl)benzene-1,2-diol + H2O + NADP(+) ⇌ H(+) + 2-octaprenylphenol + dioxygen + NADPH in the intracellular. R04987 (EC 1.14.13.-), encoded by EJP617_14220.
- H(+) + 4-hydroxy-3-octaprenylbenzoate ⇌ CO(2) + 2-octaprenylphenol in the intracellular. 3-octaprenyl-4-hydroxybenzoate carboxy-lyase (EC 4.1.1.-), encoded by EJP617_14280 or EJP617_34580.
- H(+) + 4-Hydroxy-3-polyprenylbenzoate ⇌ CO(2) + 2-Polyprenylphenol in the intracellular. 4-hydroxy-3-polyprenylbenzoate carboxy-lyase (EC 4.1.1.-), encoded by EJP617_14280 or EJP617_34580.
- H2O + NADP(+) + 2-Polyprenyl-6-hydroxyphenol ⇌ H(+) + dioxygen + 2-Polyprenylphenol + NADPH in the intracellular. 2-polyprenylphenol,NADPH:oxygen oxidoreductase (6-hydroxylating), encoded by EJP617_14220.
- CO(2) + homogentisate ⇌ 3-(4-hydroxyphenyl)pyruvate + dioxygen in the intracellular. 4-Hydroxyphenylpyruvate:oxygen oxidoreductase (hydroxylating,decarboxylating) (EC 1.13.11.27), encoded by EJP617_31220.
- 2-oxoglutarate + L-tyrosine zwitterion ⇌ 3-(4-hydroxyphenyl)pyruvate + L-glutamate in the intracellular. L-tyrosine:2-oxoglutarate aminotransferase (EC 2.6.1.1, 2.6.1.5, 2.6.1.57, 2.6.1.9), encoded by EJP617_32810 or EJP617_07930.
- H2O + 2-Polyprenyl-6-methoxy-1,4-benzoquinone ⇌ dioxygen + 2-Polyprenyl-6-methoxyphenol in the intracellular. R08773 (EC 1.14.13.-), encoded by EJP617_17910.
- H(+) + S-adenosyl-L-homocysteine + 2-Polyprenyl-6-methoxyphenol ⇌ S-adenosyl-L-methionine + 2-Polyprenyl-6-hydroxyphenol in the intracellular. S-adenosyl-L-methionine:3-polyprenylcatechol 1-O-methyltransferase (EC 2.1.1.222), encoded by EJP617_34090.
- S-adenosyl-L-homocysteine + Ubiquinone ⇌ S-adenosyl-L-methionine + 2-Polyprenyl-3-methyl-5-hydroxy-6-methoxy-1,4-benzoquinone in the intracellular. R08781 (EC 2.1.1.114, 2.1.1.64), encoded by EJP617_34090.
- H2O + NADP(+) + 2-Polyprenyl-3-methyl-5-hydroxy-6-methoxy-1,4-benzoquinone ⇌ H(+) + dioxygen + NADPH + 2-Polyprenyl-3-methyl-6-methoxy-1,4-benzoquinone in the intracellular. R08775 (EC 1.14.13.-), encoded by EJP617_22580.
- S-adenosyl-L-homocysteine + 2-Polyprenyl-3-methyl-6-methoxy-1,4-benzoquinone ⇌ S-adenosyl-L-methionine + 2-Polyprenyl-6-methoxy-1,4-benzoquinone in the intracellular. R08774 (EC 2.1.1.201), encoded by EJP617_14200.
- H(+) + S-adenosyl-L-homocysteine + Ubiquinone-8 ⇌ S-adenosyl-L-methionine + 5-hydroxy-6-methoxy-3-methyl-2-octaprenyl-1,4-benzoquinone in the intracellular. R05614 (EC 2.1.1.64), encoded by EJP617_34090.
- H2O + NADP(+) + 5-hydroxy-6-methoxy-3-methyl-2-octaprenyl-1,4-benzoquinone ⇌ H(+) + dioxygen + NADPH + 2-Octaprenyl-3-methyl-6-methoxy-1,4-benzoquinone in the intracellular. 2-Octaprenyl-3-methyl-6-methoxy-1,4-benzoquinone ,NADPH2:oxygen oxidoreductase (EC 1.14.13.-), encoded by EJP617_22580.
- H(+) + S-adenosyl-L-homocysteine + 2-Octaprenyl-3-methyl-6-methoxy-1,4-benzoquinone ⇌ S-adenosyl-L-methionine + 6-methoxy-2-octaprenyl-1,4-benzoquinone in the intracellular. methyltransferase (EC 2.1.1.163, 2.1.1.201), encoded by EJP617_14200.
- 2-methoxy-6-(all-trans-octaprenyl)phenol + dioxygen + NADPH ⇌ 6-methoxy-2-octaprenyl-1,4-benzoquinone + H2O + NADP(+) in the intracellular. R04989 (EC 1.14.13.-), encoded by EJP617_17910.
- H(+) + Phylloquinone + S-adenosyl-L-homocysteine ⇌ S-adenosyl-L-methionine + demethylphylloquinone in the intracellular. R06859 (EC 2.1.1.163), encoded by EJP617_14200.
- H(+) + S-adenosyl-L-homocysteine + Menaquinone ⇌ S-adenosyl-L-methionine + 2-Demethylmenaquinone in the intracellular. S-adenosyl-L-methione:demethylmenaquinone methyltransferase (EC 2.1.1.163), encoded by EJP617_14200.
- 4-hydroxybenzoate + pyruvate ⇌ chorismate(2-) in the intracellular. chorismate pyruvate-lyase (4-hydroxybenzoate-forming) (EC 4.1.3.40), encoded by EJP617_08150.
- H(+) + diphosphate(3-) + 4-Hydroxy-3-polyprenylbenzoate ⇌ 4-hydroxybenzoate + all-trans-Polyprenyl diphosphate in the intracellular. Polyisopentenylpyrolinate:4-hydroxybenzoate nonaprenyltransferase (EC 2.5.1.-, 2.5.1.39), encoded by EJP617_08140.
- 4-hydroxybenzoate + all-trans-Octaprenyl diphosphate ⇌ diphosphate(3-) + 4-hydroxy-3-octaprenylbenzoate in the intracellular. all-trans-octaprenyl-diphosphate:4-hydroxybenzoate 3-octaprenyltransferase (EC 2.5.1.-, 2.5.1.39), encoded by EJP617_08140.

Genes: EJP617_34090, EJP617_14220, EJP617_14280, EJP617_34580, EJP617_08150, EJP617_31220, EJP617_08140, EJP617_14200, EJP617_17910, EJP617_22580, EJP617_32810, EJP617_07930

Subsystem: Ubiquinone and other terpenoid-quinone biosynthesis